EMBL GEMs Gordonia sputi NBRC 100414: Glycerolipid metabolism
Organism: Gordonia sputi NBRC 100414
3 reactions and 5 genes.
The model file names no subsystems; reactions are grouped by the subsystem or pathway that their identifiers have in BiGG, VMH, KEGG or MetaCyc, so a group may be only a fragment of its pathway.

1. Alcohol dehydrogenase  glycerol  NADP, EC 1.1.1.72
   D-Glyceraldehyde + H+ + NADPH → Glycerol + NADP+  (cytosol)
   Genes: WP_005207363.1 or WP_039856286.1

2. Dihydroxyacetone kinase, EC 2.7.1.29
   ATP + Dihydroxyacetone → ADP + Dihydroxyacetone phosphate + H+  (cytosol)
   Genes: WP_005206213.1

3. D-Glyceraldehyde dehydrogenase, EC 1.2.1.3
   D-Glyceraldehyde + H2O + NAD+ → (R)-Glycerate + 2 H+ + NADH  (cytosol)
   Genes: WP_005206608.1 or WP_005207652.1

Genes: WP_005207363.1, WP_039856286.1, WP_005206213.1, WP_005206608.1, WP_005207652.1